One subsystem of Flavobacterium_frigidarium_A4_bc51_testmultiplegenomes (TheMEMOLab/SalmonMicrobialGenomeAtlas_SMGA), a genome-scale metabolic model of Flavobacterium frigidarium: 4 reactions and 3 genes.

- 4-Aminobutanal + H2O + NAD+ => 4-Aminobutanoate + 2 H+ + NADH in the cytosol. Aminobutyraldehyde Dehydrogenase (EC 1.2.1.-, 1.2.1.19, 1.2.1.3), encoded by Flavobacterium_frigidarium_A4_bc51__testmultiplegenomes.RAST.CDS.2650 or Flavobacterium_frigidarium_A4_bc51__testmultiplegenomes.RAST.CDS.1231.
- 4-Aminobutanal + H2O + NADP+ <=> 4-Aminobutanoate + 2 H+ + NADPH in the cytosol. 4-Aminobutyraldehyde:nad[c]+ oxidoreductase, encoded by Flavobacterium_frigidarium_A4_bc51__testmultiplegenomes.RAST.CDS.1231 or Flavobacterium_frigidarium_A4_bc51__testmultiplegenomes.RAST.CDS.2650.
- L-aspartate + H+ => beta-alanine + CO2 in the cytosol. Aspartate 1-Decarboxylase (EC 4.1.1.11, 4.1.1.15), encoded by Flavobacterium_frigidarium_A4_bc51__testmultiplegenomes.RAST.CDS.2238.
- beta-Aminopropion aldehyde + H2O + NAD+ => beta-alanine + 2 H+ + NADH in the cytosol. Beta-Aminopropion Aldehyde:NAD+ Oxidoreductase, encoded by Flavobacterium_frigidarium_A4_bc51__testmultiplegenomes.RAST.CDS.2650 or Flavobacterium_frigidarium_A4_bc51__testmultiplegenomes.RAST.CDS.1231.

Subsystem: Beta-alanine metabolism